One subsystem of EMBL GEMs Thiothrix disciformis DSM 14473, a genome-scale metabolic model of Thiothrix disciformis DSM 14473: 3 reactions and 1 gene.
The model file names no subsystems; reactions are grouped by the subsystem or pathway that their identifiers have in BiGG, VMH, KEGG or MetaCyc, so a group may be only a fragment of its pathway.

reaction | equation | compartment | EC | gene rule | PMID
Fatty acid  CoA ligase  hexadecanoate | ATP + Coenzyme A + Hexadecanoate (n-C16:0) → AMP + Palmitoyl-CoA (n-C16:0CoA) + Diphosphate | cytosol | 6.2.1.3 | WP_020395148.1 | -
Fatty acid  CoA ligase  hexadecenoate | ATP + Coenzyme A + Hexadecenoate (n-C16:1) → AMP + Hexadecenoyl-CoA (n-C16:1CoA) + Diphosphate | cytosol | - | WP_020395148.1 | -
Fatty acid  CoA ligase  octadecenoate | ATP + Coenzyme A + Octadecenoate (n-C18:1) → AMP + Octadecenoyl-CoA (n-C18:1CoA) + Diphosphate | cytosol | - | WP_020395148.1 | -

Subsystem: Fatty acid activation